Organism: Cytospora chrysosperma. Proteins placed by automatic annotation (unreviewed entries).

Sub-pathway: D-ribose 5-phosphate from D-ribulose 5-phosphate (non-oxidative stage)
Step 1 of 1: ribose-5-phosphate isomerase (EC 5.3.1.6). Genes: VSDG_00266 (A0A423WQ53)
  aldehydo-D-ribose 5-phosphate = D-ribulose 5-phosphate [RHEA:14657]

Sub-pathway: D-glyceraldehyde 3-phosphate and beta-D-fructose 6-phosphate from D-ribose 5-phosphate and D-xylulose 5-phosphate (non-oxidative stage)
Step 2 of 3: transaldolase (EC 2.2.1.2). Genes: VSDG_05113 (A0A423VXQ6), VSDG_05595 (A0A423W0B4)
  D-sedoheptulose 7-phosphate + D-glyceraldehyde 3-phosphate = D-erythrose 4-phosphate + beta-D-fructose 6-phosphate [RHEA:17053]

Sub-pathway: D-ribulose 5-phosphate from D-glucose 6-phosphate (oxidative stage)
Step 1 of 3: glucose-6-phosphate dehydrogenase (NADP(+)) (EC 1.1.1.49); glucose-6-phosphate dehydrogenase [NAD(P)(+)] (EC 1.1.1.363). Genes: VSDG_04625 (A0A423W2S1)
  D-glucose 6-phosphate + NADP(+) = 6-phospho-D-glucono-1,5-lactone + NADPH + H(+) [RHEA:15841]
Step 2 of 3: 6-phosphogluconolactonase (EC 3.1.1.31). Genes: VSDG_08560 (A0A423VF80)
  6-phospho-D-glucono-1,5-lactone + H2O = 6-phospho-D-gluconate + H(+) [RHEA:12556]
Step 3 of 3: phosphogluconate dehydrogenase (NADP(+)-dependent, decarboxylating) (EC 1.1.1.44). Genes: VSDG_06445 (A0A423VLB4)
  6-phospho-D-gluconate + NADP(+) = D-ribulose 5-phosphate + CO2 + NADPH [RHEA:10116]

Sub-pathway: D-xylulose 5-phosphate from D-ribulose 5-phosphate (non-oxidative stage)
Step 1 of 1: ribulose-phosphate 3-epimerase (EC 5.1.3.1). Genes: VSDG_04838 (A0A423W3R6)
  D-ribulose 5-phosphate = D-xylulose 5-phosphate [RHEA:13677]

Not placed at a step:
Other members. Genes: VSDG_02998 (A0A423W914)

Pathway: pentose phosphate pathway (carbohydrate degradation) in Cytospora chrysosperma.
